A KEGG organism pathway
Organism: Microterricola viridarii (Prokaryotes > Bacteria > Actinomycetota > Microterricola)
Derived from the reference map by orthology, which does not show that the pathway is active here.

[Reaction sequence 1]
1. D-Glucose 1-phosphate => dTDP-glucose. dTTP + D-Glucose 1-phosphate <=> Diphosphate + dTDP-glucose (R02328, EC 2.7.7.24). Catalysed by glucose-1-phosphate thymidylyltransferase: AWU67_01920.
2. dTDP-glucose => dTDP-4-oxo-6-deoxy-D-glucose. dTDP-glucose <=> dTDP-4-oxo-6-deoxy-D-glucose + H2O (R06513, EC 4.2.1.46). Catalysed by dTDP-glucose 4,6-dehydratase: AWU67_01905.
3. dTDP-4-oxo-6-deoxy-D-glucose <=> dTDP-4-dehydro-beta-L-rhamnose (R06514, EC 5.1.3.13). Catalysed by dTDP-4-dehydrorhamnose 3,5-epimerase: AWU67_01915.
4. dTDP-4-dehydro-beta-L-rhamnose => dTDP-L-rhamnose. dTDP-L-rhamnose + NADP+ <=> dTDP-4-dehydro-beta-L-rhamnose + NADPH + H+ (R02777, EC 1.1.1.133). Catalysed by dTDP-4-dehydrorhamnose reductase: AWU67_01910.

[Further reactions]
* D-Glucose 1-phosphate <=> D-Glucose 6-phosphate (R08639, EC 5.4.2.2). Catalysed by phosphoglucomutase: AWU67_13750.
* 1D-myo-Inositol 3-phosphate => myo-Inositol. 1D-myo-Inositol 3-phosphate + H2O <=> myo-Inositol + Orthophosphate (R01187, EC 3.1.3.25). Catalysed by myo-inositol-1(or 4)-monophosphatase: AWU67_13210.
* D-Glucose => D-Glucose 6-phosphate. ATP + D-Glucose <=> ADP + D-Glucose 6-phosphate (R00299, EC 2.7.1.2). Catalysed by glucokinase: AWU67_03675; glucokinase: AWU67_01505, AWU67_01550, AWU67_02965, AWU67_07455.

The pathway described above: Streptomycin biosynthesis - Microterricola viridarii
KEGG pathway mvd00521
Class: Metabolism > Biosynthesis of other secondary metabolites

[Modules complete in this genome]
* dTDP-L-Rha biosynthesis, Glc-1P => dTDP-L-Rha (M00793)
